Phosphatidylethanolamine biosynthesis in Paracoccus salipaludis

Class: Phospholipid metabolism. Proteins placed by automatic annotation (unreviewed entries).

Sub-pathway: phosphatidylethanolamine from CDP-diacylglycerol
Step 2 of 2: phosphatidylserine decarboxylase (EC 4.1.1.65). Genes: psd (CK240_13880, A0A2A2GHV2)
  a 1,2-diacyl-sn-glycero-3-phospho-L-serine + H(+) = a 1,2-diacyl-sn-glycero-3-phosphoethanolamine + CO2 [RHEA:20828]
